# Protein translocation > mitochondrion > outer mitochondrion membrane TOM translocation system > component Tom40

Organism: Ananas comosus
Source: MapMan bin assignment (PLAZA 5.0)

Genes assigned to this bin (2):
- Aco001700
- Aco017869

Identifier: 23.2.1.6
Parent bin: Protein translocation > mitochondrion > outer mitochondrion membrane TOM translocation system
